Nitrate reduction (denitrification) in Paraburkholderia humisilvae

Class: Nitrogen metabolism. Proteins placed by automatic annotation (unreviewed entries).

Sub-pathway: dinitrogen from nitrate
Step 4 of 4: nitrous-oxide reductase (EC 1.7.2.4). Genes: LMG29542_03310 (A0A6J5DWH4)
  N2 + 2 Fe(III)-[cytochrome c] + H2O = nitrous oxide + 2 Fe(II)-[cytochrome c] + 2 H(+) [RHEA:43108]
